Flavobacterium_frigidarium_A3_bc50_testmultiplegenomes (TheMEMOLab/SalmonMicrobialGenomeAtlas_SMGA): Purine catabolism
Organism: Flavobacterium frigidarium
9 reactions and 10 genes.

- Adenosine + H2O + H+ → Inosine + Ammonium in the cytosol. Adenosine Deaminase (EC 3.5.4.4), encoded by Flavobacterium_frigidarium_A3_bc50__testmultiplegenomes.RAST.CDS.2339.
- Inosine + phosphate ⇌ Hypoxanthine + alpha-D-Ribose 1-phosphate in the cytosol. Purine-Nucleoside Phosphorylase (Inosine) (EC 2.4.2.1, 2.4.2.15), encoded by Flavobacterium_frigidarium_A3_bc50__testmultiplegenomes.RAST.CDS.1903 or Flavobacterium_frigidarium_A3_bc50__testmultiplegenomes.RAST.CDS.859.
- Deoxyinosine + phosphate ⇌ 2-Deoxy-D-ribose 1-phosphate + Hypoxanthine in the cytosol. Purine-Nucleoside Phosphorylase (Deoxyinosine) (EC 2.4.2.1, 2.4.2.4), encoded by Flavobacterium_frigidarium_A3_bc50__testmultiplegenomes.RAST.CDS.859 or Flavobacterium_frigidarium_A3_bc50__testmultiplegenomes.RAST.CDS.1903.
- 2-deoxyadenosine + phosphate ⇌ 2-Deoxy-D-ribose 1-phosphate + Adenine in the cytosol. Purine-Nucleoside Phosphorylase (Deoxyadenosine) (EC 2.4.2.1), encoded by Flavobacterium_frigidarium_A3_bc50__testmultiplegenomes.RAST.CDS.859 or Flavobacterium_frigidarium_A3_bc50__testmultiplegenomes.RAST.CDS.1903.
- Deoxyguanosine + phosphate ⇌ 2-Deoxy-D-ribose 1-phosphate + Guanine in the cytosol. Purine-Nucleoside Phosphorylase (Deoxyguanosine) (EC 2.4.2.1, 2.4.2.4), encoded by Flavobacterium_frigidarium_A3_bc50__testmultiplegenomes.RAST.CDS.859 or Flavobacterium_frigidarium_A3_bc50__testmultiplegenomes.RAST.CDS.1903.
- Guanosine + phosphate ⇌ Guanine + alpha-D-Ribose 1-phosphate in the cytosol. Purine-Nucleoside Phosphorylase (Guanosine) (EC 2.4.2.1, 2.4.2.15), encoded by Flavobacterium_frigidarium_A3_bc50__testmultiplegenomes.RAST.CDS.1903 or Flavobacterium_frigidarium_A3_bc50__testmultiplegenomes.RAST.CDS.859.
- H2O + IMP → Inosine + phosphate in the cytosol. 5-Nucleotidase (IMP) (EC 3.1.3.5, 3.1.3.99), encoded by Flavobacterium_frigidarium_A3_bc50__testmultiplegenomes.RAST.CDS.573 or (Flavobacterium_frigidarium_A3_bc50__testmultiplegenomes.RAST.CDS.2323 or Flavobacterium_frigidarium_A3_bc50__testmultiplegenomes.RAST.CDS.2324) or Flavobacterium_frigidarium_A3_bc50__testmultiplegenomes.RAST.CDS.418.
- GTP + H2O → GMP + H+ + Diphosphate in the cytosol. Guanosine 5-Triphosphate Pyrophosphohydrolase, encoded by Flavobacterium_frigidarium_A3_bc50__testmultiplegenomes.RAST.CDS.2438.
- H2O + NAD+ + Xanthine → H+ + NADH + Urate in the cytosol. Xanthine:NAD+ Oxidoreductase, encoded by Flavobacterium_frigidarium_A3_bc50__testmultiplegenomes.RAST.CDS.437 or Flavobacterium_frigidarium_A3_bc50__testmultiplegenomes.RAST.CDS.433.